Organism: Arthrobacter ulcerisalmonis. Proteins placed by automatic annotation (unreviewed entries).

Sub-pathway: CoA from (R)-pantothenate
Step 1 of 5: pantothenate kinase (EC 2.7.1.33). Genes: coaA (PSET11_02344, A0A3P5X5D4)
  (R)-pantothenate + ATP = (R)-4'-phosphopantothenate + ADP + H(+) [RHEA:16373]
Step 3 of 5: phosphopantothenoylcysteine decarboxylase (EC 4.1.1.36); phosphopantothenate--cysteine ligase (CTP) (EC 6.3.2.5). Genes: coaBC (PSET11_02692, A0A3P5X8Y0)
  N-[(R)-4-phosphopantothenoyl]-L-cysteine + H(+) = (R)-4'-phosphopantetheine + CO2 [RHEA:16793]
  (R)-4'-phosphopantothenate + L-cysteine + CTP = N-[(R)-4-phosphopantothenoyl]-L-cysteine + CMP + diphosphate + H(+) [RHEA:19397]
Step 4 of 5: pantetheine-phosphate adenylyltransferase (EC 2.7.7.3). Genes: coaD (PSET11_03338, A0A3P5XSM8)
  (R)-4'-phosphopantetheine + ATP + H(+) = 3'-dephospho-CoA + diphosphate [RHEA:19801]
Step 5 of 5: dephospho-CoA kinase (EC 2.7.1.24). Genes: coaE (PSET11_02892, A0A3P5X928)
  3'-dephospho-CoA + ATP = ADP + CoA + H(+) [RHEA:18245]

Pathway: coenzyme A biosynthesis (cofactor biosynthesis) in Arthrobacter ulcerisalmonis.
